Spliceosome - Heterocephalus glaber (naked mole-rat)
KEGG pathway hgl03040
Organism: Heterocephalus glaber (naked mole-rat) (Eukaryotes > Animals > Mammals > Rodents)
Projected from a reference pathway through KEGG orthologs, so not all of it need apply to this organism.
Class: Genetic Information Processing > Transcription

After transcription, eukaryotic mRNA precursors contain protein-coding exons and noncoding introns. In the following splicing, introns are excised and exons are joined by a macromolecular complex, the spliceosome. The standard spliceosome is made up of five small nuclear ribonucleoproteins (snRNPs), U1, U2, U4, U5, and U6 snRNPs, and several spliceosome-associated proteins (SAPs). Spliceosomes are not a simple stable complex, but a dynamic family of particles that assemble on the mRNA precursor and help fold it into a conformation that allows transesterification to proceed. Various spliceosome forms (e.g. A-, B- and C-complexes) have been identified.

Genes
* Ddx46 (101711832): DEAD-box helicase 46 [K12811; EC 5.6.2.7]
* Ddx39b (101719937): DExD-box helicase 39B [K12812; EC 5.6.2.7]
* Dhx16 (101705515): DEAH-box helicase 16 [K12813; EC 5.6.2.6]
* Dhx38 (101706098): DEAH-box helicase 38 [K12815; EC 5.6.2.6]
* Cdc40 (101706880): cell division cycle 40 [K12816]
* Prpf18 (101705105): pre-mRNA processing factor 18 [K12817]
* Dhx8 (101704043): DEAH-box helicase 8 [K12818; EC 5.6.2.6]
* Slu7 (101724360): SLU7 homolog, splicing factor [K12819]
* Dhx15 (101703351): DEAH-box helicase 15 [K12820; EC 5.6.2.6]
* Snrpb (101708266): small nuclear ribonucleoprotein polypeptides B and B1 [K11086]
* 101700785: small nuclear ribonucleoprotein-associated protein B-like [K11086]
* Snrpd1 (101717437): small nuclear ribonucleoprotein D1 polypeptide [K11087]
* Snrpd2 (101706238): small nuclear ribonucleoprotein D2 polypeptide [K11096]
* Snrpd3 (101719211): small nuclear ribonucleoprotein D3 polypeptide [K11088]
* 101725291: small nuclear ribonucleoprotein Sm D3-like [K11088]
* Snrpe (101697428): small nuclear ribonucleoprotein polypeptide E [K11097]
* 101725717: small nuclear ribonucleoprotein F-like [K11098]
* Snrpf (101701100): small nuclear ribonucleoprotein polypeptide F [K11098]
* Snrpg (101724662): small nuclear ribonucleoprotein polypeptide G [K11099]
* Snrnp70 (101710312): small nuclear ribonucleoprotein U1 subunit 70 [K11093]
* Snrpa (101701871): small nuclear ribonucleoprotein polypeptide A [K11091]
* Snrpc (101697231): small nuclear ribonucleoprotein polypeptide C [K11095]
* Prpf40b (101711870): pre-mRNA processing factor 40 homolog B [K12821]
* Prpf40a (101718799): pre-mRNA processing factor 40 homolog A [K12821]
* Rbm25 (101716537): RNA binding motif protein 25 [K12822]
* Ddx5 (101707835): DEAD-box helicase 5 [K12823; EC 5.6.2.7]
* Tcerg1 (101699595): transcription elongation regulator 1 [K12824]
* Fus (101716667): FUS RNA binding protein [K13098]
* Snrpa1 (101698751): small nuclear ribonucleoprotein polypeptide A' [K11092]
* Snrpb2 (101708607): small nuclear ribonucleoprotein polypeptide B2 [K11094]
* Sf3a1 (101716117): splicing factor 3a subunit 1 [K12825]
* Sf3a2 (101711645): splicing factor 3a subunit 2 [K12826]
* Sf3a3 (101705541): splicing factor 3a subunit 3 [K12827]
* Sf3b1 (101707227): splicing factor 3b subunit 1 [K12828]
* Sf3b2 (101702423): splicing factor 3b subunit 2 [K12829]
* Sf3b3 (101723195): splicing factor 3b subunit 3 [K12830]
* Sf3b4 (101712760): splicing factor 3b subunit 4 [K12831]
* Sf3b5 (101718196): splicing factor 3b subunit 5 [K12832]
* Sf3b6 (101709432): splicing factor 3b subunit 6 [K12833]
* Phf5a (101706112): PHD finger protein 5A [K12834]
* Ddx42 (101709728): DEAD-box helicase 42 [K12835; EC 5.6.2.7]
* U2af1 (101702719): U2 small nuclear RNA auxiliary factor 1 [K12836]
* U2af2 (101725252): U2 small nuclear RNA auxiliary factor 2 [K12837]
* Puf60 (101711469): poly(U) binding splicing factor 60 [K12838]
* Smndc1 (101726695): survival motor neuron domain containing 1 [K12839]
* Rbm17 (101721629): RNA binding motif protein 17 [K12840]
* Cherp (101700309): calcium homeostasis endoplasmic reticulum protein [K12841]
* U2surp (101705423): U2 snRNP associated SURP domain containing [K12842]
* Rp9 (101724333): retinitis pigmentosa 9 (autosomal dominant) [K19604]
* Lsm2 (101700991): LSM2 homolog, U6 small nuclear RNA and mRNA degradation associated [K12621]
* Lsm3 (101708310): LSM3 homolog, U6 small nuclear RNA and mRNA degradation associated [K12622]
* Lsm4 (101720806): LSM4 homolog, U6 small nuclear RNA and mRNA degradation associated [K12623]
* Lsm5 (101720314): LSM5 homolog, U6 small nuclear RNA and mRNA degradation associated [K12624]
* Lsm6 (101699926): LSM6 homolog, U6 small nuclear RNA and mRNA degradation associated [K12625]
* Lsm7 (101709127): LSM7 homolog, U6 small nuclear RNA and mRNA degradation associated [K12626]
* Lsm8 (101708401): LSM8 homolog, U6 small nuclear RNA associated [K12627]
* 106008778: U6 snRNA-associated Sm-like protein LSm8 [K12627]
* Prpf3 (101720204): pre-mRNA processing factor 3 [K12843]
* Prpf4 (101704811): pre-mRNA processing factor 4 [K12662]
* Ppih (101724207): peptidylprolyl isomerase H [K09567; EC 5.2.1.8]
* Prpf31 (101697344): pre-mRNA processing factor 31 [K12844]
* Snu13 (101703114): SNU13 homolog, small nuclear ribonucleoprotein (U4/U6.U5) [K12845]
* Snrnp27 (101698234): small nuclear ribonucleoprotein U4/U6.U5 subunit 27 [K12846]
* Usp39 (101700883): ubiquitin specific peptidase 39 [K12847]
* Sart1 (101706499): squamous cell carcinoma antigen recognized by T-cells 1 [K11984]
* Zmat2 (101715051): zinc finger matrin-type 2 [K12848]
* Prpf38a (101711167): pre-mRNA processing factor 38A [K12849]
* Prpf38b (101720097): pre-mRNA processing factor 38B [K12850]
* Eftud2 (101709324): elongation factor Tu GTP binding domain containing 2 [K12852]
* Snrnp200 (101704077): small nuclear ribonucleoprotein U5 subunit 200 [K12854; EC 5.6.2.6]
* Prpf6 (101704761): pre-mRNA processing factor 6 [K12855]
* Prpf8 (101724713): pre-mRNA processing factor 8 [K12856]
* Snrnp40 (101704694): small nuclear ribonucleoprotein U5 subunit 40 [K12857]
* 101701280: U5 small nuclear ribonucleoprotein 40 kDa protein-like [K12857]
* Ddx23 (101726476): DEAD-box helicase 23 [K12858; EC 5.6.2.7]
* Txnl4a (101724854): thioredoxin like 4A [K12859]
* Prpf19 (101719630): pre-mRNA processing factor 19 [K10599; EC 2.3.2.27]
* Cdc5l (101726375): cell division cycle 5 like [K12860]
* Bcas2 (101718582): BCAS2, pre-mRNA processing factor [K12861]
* Plrg1 (101726396): pleiotropic regulator 1 [K12862]
* Cwc15 (101714226): CWC15 spliceosome associated protein homolog [K12863]
* Ctnnbl1 (101701714): catenin beta like 1 [K12864]
* Hspa1l (101699805): heat shock 70 kDa protein 1-like [K03283]
* Hspa1a (101700637): heat shock 70 kDa protein 1B [K03283]
* Hspa6 (101701238): heat shock protein family A (Hsp70) member 6 [K03283]
* Hspa8 (101708313): heat shock protein family A (Hsp70) member 8 [K03283]
* Pqbp1 (101709749): polyglutamine binding protein 1 [K12865]
* Wbp11 (101719218): WW domain binding protein 11 [K12866]
* Snw1 (101720009): SNW domain containing 1 [K06063]
* Xab2 (101700264): XPA binding protein 2 [K12867]
* Syf2 (101696385): SYF2 pre-mRNA splicing factor [K12868]
* Crnkl1 (101724733): crooked neck pre-mRNA splicing factor 1 [K12869]
* Isy1 (101719994): ISY1 splicing factor homolog [K12870]
* Ppil1 (101709602): peptidylprolyl isomerase like 1 [K12733; EC 5.2.1.8]
* Ppie (101715585): peptidylprolyl isomerase E [K09564; EC 5.2.1.8]
* Ccdc12 (101713370): coiled-coil domain containing 12 [K12871]
* Rbm22 (101697142): RNA binding motif protein 22 [K12872]
* Bud31 (101700237): BUD31 homolog [K12873]
* Aqr (101724261): aquarius intron-binding spliceosomal factor [K12874]
* Acin1 (101718648): apoptotic chromatin condensation inducer 1 [K12875]
* Eif4a3 (101719673): eukaryotic translation initiation factor 4A3 [K13025; EC 5.6.2.7]
* Rbm8a (101702668): RNA binding motif protein 8A [K12876]
* Magoh (101709411): mago homolog, exon junction complex core component [K12877]
* Magohb (101710911): mago homolog B, exon junction complex core component [K12877]
* Thoc1 (101719619): THO complex 1 [K12878]
* 101713273: THO complex subunit 2-like [K12879]
* Thoc2 (101714686): THO complex 2 [K12879]
* Thoc3 (101717461): THO complex 3 [K12880]
* Alyref (101714006): Aly/REF export factor [K12881]
* Ncbp1 (101698074): nuclear cap binding protein subunit 1 [K12882]
* Ncbp2 (101713846): nuclear cap binding protein subunit 2 [K12883]
* Hnrnpa1 (101711324): heterogeneous nuclear ribonucleoprotein A1 [K12741]
* 101703162: heterogeneous nuclear ribonucleoprotein A1-like [K12741]
* 106007802: heterogeneous nuclear ribonucleoprotein A1-like [K12741]
* Hnrnpa3 (101697298): heterogeneous nuclear ribonucleoprotein A3 [K12741]
* 101726433: heterogeneous nuclear ribonucleoprotein A1-like [K12741]
* Hnrnpc (101697590): heterogeneous nuclear ribonucleoprotein C (C1/C2) [K12884]
* 101712830: RNA-binding motif protein, X chromosome-like [K12885]
* Rbmx (101699169): RNA binding motif protein, X-linked [K12885]
* 101697115: heterogeneous nuclear ribonucleoprotein K-like [K12886]
* Hnrnpk (101706445): heterogeneous nuclear ribonucleoprotein K [K12886]
* Hnrnpm (101702054): heterogeneous nuclear ribonucleoprotein M [K12887]
* Hnrnpu (101726650): heterogeneous nuclear ribonucleoprotein U [K12888]
* Pcbp1 (101726771): poly(rC) binding protein 1 [K12889]
* 101717304: poly(rC)-binding protein 1 [K12889]
* Srsf1 (101699866): serine/arginine-rich splicing factor 1 [K12890]
* Srsf1 (101700593): serine/arginine-rich splicing factor 1 [K12890]
* Srsf2 (101721554): serine and arginine rich splicing factor 2 [K12891]
* Srsf3 (101711396): serine and arginine rich splicing factor 3 [K12892]
* Srsf5 (101703416): serine and arginine rich splicing factor 5 [K12893]
* Srsf4 (101723832): serine and arginine rich splicing factor 4 [K12893]
* Srsf6 (101719303): serine and arginine rich splicing factor 6 [K12893]
* Srsf7 (101704042): serine and arginine rich splicing factor 7 [K12896]
* Srsf9 (101697219): serine and arginine rich splicing factor 9 [K21123]
* Tra2b (101714544): transformer 2 beta homolog (Drosophila) [K12897]
* Tra2a (101724725): transformer 2 alpha homolog [K12897]
* Srsf10 (101718912): serine and arginine rich splicing factor 10 [K12900]
